Organism: Erigeron canadensis
Source: MapMan bin assignment (PLAZA 5.0)

Genes assigned to this bin (1):
- ECA236G4915

MapMan bin: RNA processing > RNA 5'-end capping > CBP80-CBP20 mRNA Cap-Binding complex (CBC) > component CBP80
Identifier: 16.1.3.1
Parent bin: RNA processing > RNA 5'-end capping > CBP80-CBP20 mRNA Cap-Binding complex (CBC)
